One subsystem of Gut microbiome atlas model msp_1251, a genome-scale metabolic model of unclassified Oscillibacter (metagenomic species pangenome msp_1251): 11 reactions.
The model file names no subsystems; reactions are grouped by the subsystem or pathway that their identifiers have in BiGG, VMH, KEGG or MetaCyc, so a group may be only a fragment of its pathway.

reaction | equation | compartment | EC | gene rule | PMID
(S)-Lactate:ferricytochrome-c 2-oxidoreductase | 2 Cytochrome c3+ + L-Lactate → Pyruvate + 2 H+ + 2 Cytochrome c2+ | cytosol | 1.1.2.3 | - | -
(S)-Malate:NADP+ oxidoreductase(oxaloacetate-decarboxylating) | NAD + L-Malate ⇌ NADH + CO2 + Pyruvate | cytosol | 1.1.1.38, 1.1.1.39, 1.1.1.40, 4.1.1.3 | - | -
(S)-Malate:NADP+ oxidoreductase(oxaloacetate-decarboxylating) | NADP + L-Malate ⇌ NADPH + CO2 + Pyruvate | cytosol | 1.1.1.38, 1.1.1.39, 1.1.1.40, 4.1.1.3 | - | -
(R)-Lactate:NAD+ oxidoreductase | NADH + Pyruvate + H+ → NAD + D-Lactate | cytosol | 1.1.1.28 | - | -
ATP:pyruvate,orthophosphate phosphotransferase | PPi + AMP + Phosphoenolpyruvate → ATP + Phosphate + Pyruvate + H+ | cytosol | 2.7.9.1 | - | -
Oxaloacetate carboxy-lyase | Oxaloacetate + H+ → CO2 + Pyruvate | cytosol | 4.1.1.3 | - | -
Acetyl-CoA hydrolase | H2O + Acetyl-CoA → CoA + Acetate + H+ | cytosol | 3.1.2.1 | - | -
Acetyl-CoA:propanoate CoA-transferase | Acetyl-CoA + Propionate ⇌ Acetate + Propionyl-CoA | cytosol | 2.8.3.1 | - | -
S-(2-Hydroxyacyl)glutathione hydrolase | H2O + (R)-S-Lactoylglutathione → GSH + H+ + D-Lactate | cytosol | 3.1.2.6 | - | -
NTP:pyruvate O2-phosphotransferase | Phosphoenolpyruvate + NDP → Pyruvate + NTP | cytosol | 2.7.1.40 | - | -
(R)-Lactaldehyde:NAD+ oxidoreductase | NADH + H+ + 2-Oxopropanal → NAD + D-Lactaldehyde | cytosol | 1.1.1.78, 1.1.1.79, 1.1.1.21 | - | -

Subsystem: Pyruvate metabolism